Pathway: Glycine, serine and threonine metabolism - Thermosipho melanesiensis
KEGG pathway tme00260
Organism: Thermosipho melanesiensis (Prokaryotes > Bacteria > Thermotogota > Thermosipho)
Projected from a reference pathway through KEGG orthologs, so not all of it need apply to this organism.
Class: Metabolism > Amino acid metabolism

## Glycine cleavage system (module M00621, complete in this genome)
1. Glycine + Lipoylprotein <=> [Protein]-S8-aminomethyldihydrolipoyllysine + CO2 (R03425, EC 1.4.4.2). Catalysed by glycine cleavage system P protein (glycine dehydrogenase) subunit 1: Tmel_1886; glycine cleavage system P protein (glycine dehydrogenase) subunit 2: Tmel_1887.
2. [Protein]-S8-aminomethyldihydrolipoyllysine + Tetrahydrofolate <=> Dihydrolipoylprotein + 5,10-Methylenetetrahydrofolate + Ammonia (R04125, EC 2.1.2.10). Catalysed by glycine cleavage system T protein (aminomethyltransferase): Tmel_1885.
3. Dihydrolipoylprotein => Lipoylprotein. Dihydrolipoylprotein + NAD+ <=> Lipoylprotein + NADH + H+ (R03815, EC 1.8.1.4). Catalysed by dihydrolipoyl dehydrogenase: Tmel_0825.
4. From the substrate of step 2: Glycine + Tetrahydrofolate => Ammonia + 5,10-Methylenetetrahydrofolate. Glycine + Tetrahydrofolate + NAD+ <=> 5,10-Methylenetetrahydrofolate + Ammonia + CO2 + NADH + H+ (R01221, EC 1.4.1.27). Catalysed by glycine cleavage system P protein (glycine dehydrogenase) subunit 1: Tmel_1886; glycine cleavage system P protein (glycine dehydrogenase) subunit 2: Tmel_1887; dihydrolipoyl dehydrogenase: Tmel_0825; glycine cleavage system T protein (aminomethyltransferase): Tmel_1885; glycine cleavage system H protein: Tmel_1738.

## Threonine biosynthesis, aspartate => homoserine => threonine (module M00018, partly present)
1. L-Aspartate => 4-Phospho-L-aspartate. ATP + L-Aspartate <=> ADP + 4-Phospho-L-aspartate (R00480, EC 2.7.2.4). Catalysed by aspartate kinase: Tmel_0734, Tmel_1878.
2. 4-Phospho-L-aspartate => L-Aspartate 4-semialdehyde. L-Aspartate 4-semialdehyde + Orthophosphate + NADP+ <=> 4-Phospho-L-aspartate + NADPH + H+ (R02291, EC 1.2.1.11). Catalysed by aspartate-semialdehyde dehydrogenase: Tmel_1873.
3. L-Aspartate 4-semialdehyde <=> L-Homoserine. Reaction R01773 or R01775. No gene is listed for this step.
4. L-Homoserine => O-Phospho-L-homoserine. Reaction R01771. No gene is listed for this step.
5. O-Phospho-L-homoserine => L-Threonine. O-Phospho-L-homoserine + H2O <=> L-Threonine + Orthophosphate (R01466, EC 4.2.3.1). Catalysed by threonine synthase: Tmel_1324.

## Further reactions
- Glycine <=> L-Serine. 5,10-Methylenetetrahydrofolate + Glycine + H2O <=> Tetrahydrofolate + L-Serine (R00945, EC 2.1.2.1). Catalysed by glycine hydroxymethyltransferase: Tmel_0686.
- L-Serine => Pyruvate. L-Serine <=> Pyruvate + Ammonia (R00220, EC 4.3.1.17). Catalysed by L-serine dehydratase: Tmel_0336, Tmel_0337.
- Glycine <=> L-2-Amino-3-oxobutanoic acid. Acetyl-CoA + Glycine <=> CoA + L-2-Amino-3-oxobutanoic acid (R00371, EC 2.3.1.29). Catalysed by glycine C-acetyltransferase: Tmel_1346.
- L-Threonine => L-2-Amino-3-oxobutanoic acid. L-Threonine + NAD+ <=> L-2-Amino-3-oxobutanoic acid + NADH + H+ (R01465, EC 1.1.1.103). Catalysed by threonine 3-dehydrogenase: Tmel_1347.
- L-Serine <=> Hydroxypyruvate. L-Serine + Pyruvate <=> Hydroxypyruvate + L-Alanine (R00585, EC 2.6.1.51). Catalysed by serine---pyruvate transaminase: Tmel_0111.
- L-Serine => Phosphatidylserine. CDP-diacylglycerol + L-Serine <=> CMP + Phosphatidylserine (R01800, EC 2.7.8.8). Catalysed by CDP-diacylglycerol---serine O-phosphatidyltransferase: Tmel_0872.
- L-Serine => L-Tryptophan. L-Serine + Indoleglycerol phosphate <=> L-Tryptophan + D-Glyceraldehyde 3-phosphate + H2O (R02722, EC 4.2.1.20). Catalysed by tryptophan synthase beta chain: Tmel_0725.
- D-Glycerate <=> Hydroxypyruvate. D-Glycerate + NAD+ <=> Hydroxypyruvate + NADH + H+ (R01388, EC 1.1.1.81). Catalysed by hydroxypyruvate reductase: Tmel_0112.
- D-Glycerate <=> Hydroxypyruvate. D-Glycerate + NADP+ <=> Hydroxypyruvate + NADPH + H+ (R01392, EC 1.1.1.81). Catalysed by hydroxypyruvate reductase: Tmel_0112.
- D-Glycerate => 2-Phospho-D-glycerate. D-Glycerate + ATP <=> 2-Phospho-D-glycerate + ADP (R08572, EC 2.7.1.165). Catalysed by glycerate 2-kinase: Tmel_0085.
- 2-Phospho-D-glycerate <=> 3-Phospho-D-glycerate (R01518, EC 5.4.2.12). Catalysed by 2,3-bisphosphoglycerate-independent phosphoglycerate mutase: Tmel_1409.

## Modules complete in this genome
- Glycine cleavage system (M00621)
